Organism: Cellvibrio mixtus. Proteins placed by automatic annotation (unreviewed entries).

Sub-pathway: 2-dehydro-3-deoxy-D-gluconate from pectin
Step 1 of 5: pectinesterase (EC 3.1.1.11). Genes: CBP51_00235 (A0A266Q7B8)
  [(1->4)-alpha-D-galacturonosyl methyl ester](n) + n H2O = [(1->4)-alpha-D-galacturonosyl](n) + n methanol + n H(+) [RHEA:22380]
Step 4 of 5: 5-dehydro-4-deoxy-D-glucuronate isomerase (EC 5.3.1.17). Genes: kduI (CBP51_13275, A0A266Q3J7), kduI (CBP51_09605, A0A266QC49)
  5-dehydro-4-deoxy-D-glucuronate = 3-deoxy-D-glycero-2,5-hexodiulosonate [RHEA:23896]

Pathway: pectin degradation (glycan metabolism) in Cellvibrio mixtus.
